# Phenylalanine, tyrosine and tryptophan biosynthesis - Vibrio tubiashii
KEGG pathway vtu00400
Organism: Vibrio tubiashii (Prokaryotes > Bacteria > other Gammaproteobacteria > Vibrio)
The steps and any description are KEGG's general ones. This genome's genes are matched to them by orthology.
Only part of this genome's gene assignments is listed here.
Class: Metabolism > Amino acid metabolism

[Shikimate pathway, phosphoenolpyruvate + erythrose-4P => chorismate (module M00022, complete in this genome)]
Step 1: Phosphoenolpyruvate + D-Erythrose 4-phosphate => 2-Dehydro-3-deoxy-D-arabino-heptonate 7-phosphate. Phosphoenolpyruvate + D-Erythrose 4-phosphate + H2O <=> 2-Dehydro-3-deoxy-D-arabino-heptonate 7-phosphate + Orthophosphate (R01826, EC 2.5.1.54). Catalysed by 3-deoxy-7-phosphoheptulonate synthase: IX91_02790, IX91_07350, IX91_22280.
Step 2: 2-Dehydro-3-deoxy-D-arabino-heptonate 7-phosphate => 3-Dehydroquinate. 2-Dehydro-3-deoxy-D-arabino-heptonate 7-phosphate <=> 3-Dehydroquinate + Orthophosphate (R03083, EC 4.2.3.4). Catalysed by 3-dehydroquinate synthase: IX91_14155.
Step 3: 3-Dehydroquinate <=> 3-Dehydroshikimate. 3-Dehydroquinate <=> 3-Dehydroshikimate + H2O (R03084, EC 4.2.1.10). Catalysed by 3-dehydroquinate dehydratase II: IX91_00925.
Step 4: 3-Dehydroshikimate <=> Shikimate. Shikimate + NADP+ <=> 3-Dehydroshikimate + NADPH + H+ (R02413, EC 1.1.1.25). Catalysed by shikimate dehydrogenase: IX91_00225.
Step 5: Shikimate => Shikimate 3-phosphate. ATP + Shikimate <=> ADP + Shikimate 3-phosphate (R02412, EC 2.7.1.71). Catalysed by shikimate kinase: aroK (IX91_14160).
Step 6: Shikimate 3-phosphate <=> 5-O-(1-Carboxyvinyl)-3-phosphoshikimate. Phosphoenolpyruvate + Shikimate 3-phosphate <=> Orthophosphate + 5-O-(1-Carboxyvinyl)-3-phosphoshikimate (R03460, EC 2.5.1.19). Catalysed by 3-phosphoshikimate 1-carboxyvinyltransferase: IX91_05250.
Step 7: 5-O-(1-Carboxyvinyl)-3-phosphoshikimate => Chorismate. 5-O-(1-Carboxyvinyl)-3-phosphoshikimate <=> Chorismate + Orthophosphate (R01714, EC 4.2.3.5). Catalysed by chorismate synthase: IX91_04515.

[Tryptophan biosynthesis, chorismate => tryptophan (module M00023, complete in this genome)]
Step 1: Chorismate => Anthranilate. Chorismate + Ammonia <=> Anthranilate + Pyruvate + H2O (R00985, EC 4.1.3.27). Catalysed by anthranilate synthase component I: IX91_09030; anthranilate synthase component II: IX91_09035. Alternatively: Chorismate + L-Glutamine <=> Anthranilate + Pyruvate + L-Glutamate (R00986, EC 4.1.3.27). Catalysed by anthranilate synthase component I: IX91_09030; anthranilate synthase component II: IX91_09035.
Step 2: Anthranilate <=> N-(5-Phospho-D-ribosyl)anthranilate. N-(5-Phospho-D-ribosyl)anthranilate + Diphosphate <=> Anthranilate + 5-Phospho-alpha-D-ribose 1-diphosphate (R01073, EC 2.4.2.18). Catalysed by anthranilate phosphoribosyltransferase: IX91_09040.
Step 3: N-(5-Phospho-D-ribosyl)anthranilate <=> 1-(2-Carboxyphenylamino)-1-deoxy-D-ribulose 5-phosphate (R03509, EC 5.3.1.24). Catalysed by indole-3-glycerol phosphate synthase / phosphoribosylanthranilate isomerase: IX91_09045.
Step 4: 1-(2-Carboxyphenylamino)-1-deoxy-D-ribulose 5-phosphate <=> Indoleglycerol phosphate. 1-(2-Carboxyphenylamino)-1-deoxy-D-ribulose 5-phosphate <=> Indoleglycerol phosphate + CO2 + H2O (R03508, EC 4.1.1.48). Catalysed by indole-3-glycerol phosphate synthase / phosphoribosylanthranilate isomerase: IX91_09045.
Step 5: Indoleglycerol phosphate <=> L-Tryptophan. L-Serine + Indoleglycerol phosphate <=> L-Tryptophan + D-Glyceraldehyde 3-phosphate + H2O (R02722, EC 4.2.1.20). Catalysed by tryptophan synthase alpha chain: IX91_09055; tryptophan synthase beta chain: IX91_09050.

[Phenylalanine biosynthesis, chorismate => phenylpyruvate => phenylalanine (module M00024, complete in this genome)]
Step 1: Chorismate <=> Prephenate (R01715, EC 5.4.99.5). Catalysed by chorismate mutase / prephenate dehydratase: pheA (IX91_02840); chorismate mutase / prephenate dehydrogenase: tyrA (IX91_02795).
Step 2: Prephenate => Phenylpyruvate. Prephenate <=> Phenylpyruvate + H2O + CO2 (R01373, EC 4.2.1.51, 4.2.1.91). Catalysed by cyclohexadienyl dehydratase: IX91_15345; chorismate mutase / prephenate dehydratase: pheA.
Step 3: Phenylpyruvate <=> L-Phenylalanine. L-Phenylalanine + 2-Oxoglutarate <=> Phenylpyruvate + L-Glutamate (R00694, EC 2.6.1.1, 2.6.1.57, 2.6.1.9). Catalysed by aspartate aminotransferase: IX91_20110; histidinol-phosphate aminotransferase: IX91_05950, IX91_22540, IX91_24670; aromatic-amino-acid transaminase: IX91_08940.

[Tyrosine biosynthesis, chorismate => HPP => tyrosine (module M00025, complete in this genome)]
Step 1: Chorismate <=> Prephenate. Reaction R01715 (pheA, tyrA), as in step 1 of module M00024.
Step 2: Prephenate <=> 3-(4-Hydroxyphenyl)pyruvate. Prephenate + NAD+ <=> 3-(4-Hydroxyphenyl)pyruvate + CO2 + NADH + H+ (R01728, EC 1.3.1.12). Catalysed by chorismate mutase / prephenate dehydrogenase: tyrA.
Step 3: 3-(4-Hydroxyphenyl)pyruvate <=> L-Tyrosine. L-Tyrosine + 2-Oxoglutarate <=> 3-(4-Hydroxyphenyl)pyruvate + L-Glutamate (R00734, EC 2.6.1.1, 2.6.1.57, 2.6.1.9). Catalysed by aspartate aminotransferase: IX91_20110; histidinol-phosphate aminotransferase: IX91_05950, IX91_22540, IX91_24670; aromatic-amino-acid transaminase: IX91_08940.

[Further reactions]
* Prephenate => L-Arogenate. Oxaloacetate + L-Arogenate <=> L-Aspartate + Prephenate (R01731, EC 2.6.1.57). Catalysed by aromatic-amino-acid transaminase: IX91_08940.
* L-Arogenate => L-Phenylalanine. L-Arogenate <=> L-Phenylalanine + H2O + CO2 (R00691, EC 4.2.1.51, 4.2.1.91). Catalysed by cyclohexadienyl dehydratase: IX91_15345; chorismate mutase / prephenate dehydratase: pheA.
* Indoleglycerol phosphate <=> Indole. Indoleglycerol phosphate <=> Indole + D-Glyceraldehyde 3-phosphate (R02340, EC 4.2.1.20). Catalysed by tryptophan synthase alpha chain: IX91_09055; tryptophan synthase beta chain: IX91_09050.
* Indole => L-Tryptophan. L-Serine + Indole <=> L-Tryptophan + H2O (R00674, EC 4.2.1.20). Catalysed by tryptophan synthase alpha chain: IX91_09055; tryptophan synthase beta chain: IX91_09050.
* L-Phenylalanine => L-Tyrosine. Tetrahydrobiopterin + L-Phenylalanine + Oxygen <=> Dihydrobiopterin + L-Tyrosine + H2O (R01795, EC 1.14.16.1). Catalysed by phenylalanine-4-hydroxylase: phhA (IX91_18100).

[Modules complete in this genome]
* Shikimate pathway, phosphoenolpyruvate + erythrose-4P => chorismate (M00022)
* Tryptophan biosynthesis, chorismate => tryptophan (M00023)
* Phenylalanine biosynthesis, chorismate => phenylpyruvate => phenylalanine (M00024)
* Tyrosine biosynthesis, chorismate => HPP => tyrosine (M00025)
